Purine catabolism in Paeniclostridium sordellii UMC4404
Subsystem of AGORA2 Paeniclostridium sordellii UMC4404, a genome-scale metabolic model of Paeniclostridium sordellii UMC4404, version 2.01. It holds 9 reactions and 11 genes.
Reactions are grouped by the subsystem they have in other AGORA2 strains.

1. 5aizc decarboxylase, EC 4.1.1.21
   5-amino-1-(5-phospho-D-ribosyl)imidazole-4-carboxylate + H+ -> 5-amino-1-(5-phospho-D-ribosyl)imidazole + CO2  (cytoplasm)
   Genes: (unknown gene and Paeniclostridium_sordellii_UMC4404__.RAST.CDS.3139) or Paeniclostridium_sordellii_UMC4404__.RAST.CDS.3139
   MetaNetX MNXR81638

2. Adenosine Deaminase, EC 3.5.4.4
   Adenosine + H2O + H+ -> Inosine + Ammonium  (cytoplasm)
   Genes: Paeniclostridium_sordellii_UMC4404__.RAST.CDS.1129 or Paeniclostridium_sordellii_UMC4404__.RAST.CDS.1590
   Rhea 24411; KEGG R01560; MetaNetX MNXR95432

3. Purine-Nucleoside Phosphorylase (Inosine), EC 2.4.2.1, 2.4.2.15
   Inosine + phosphate <-> Hypoxanthine + alpha-D-Ribose 1-phosphate  (cytoplasm)
   Genes: Paeniclostridium_sordellii_UMC4404__.RAST.CDS.1722 or Paeniclostridium_sordellii_UMC4404__.RAST.CDS.2370 or Paeniclostridium_sordellii_UMC4404__.RAST.CDS.1479 or Paeniclostridium_sordellii_UMC4404__.RAST.CDS.456
   Rhea 27649; KEGG R01863; MetaNetX MNXR103347

4. Purine-Nucleoside Phosphorylase (Deoxyinosine), EC 2.4.2.1, 2.4.2.4
   Deoxyinosine + phosphate <-> 2-Deoxy-D-ribose 1-phosphate + Hypoxanthine  (cytoplasm)
   Genes: Paeniclostridium_sordellii_UMC4404__.RAST.CDS.456 or Paeniclostridium_sordellii_UMC4404__.RAST.CDS.1479 or Paeniclostridium_sordellii_UMC4404__.RAST.CDS.2370 or Paeniclostridium_sordellii_UMC4404__.RAST.CDS.1722
   Rhea 27753; KEGG R02748; MetaNetX MNXR103348

5. Purine-Nucleoside Phosphorylase (Deoxyadenosine), EC 2.4.2.1
   2-deoxyadenosine + phosphate <-> 2-Deoxy-D-ribose 1-phosphate + Adenine  (cytoplasm)
   Genes: Paeniclostridium_sordellii_UMC4404__.RAST.CDS.1722 or Paeniclostridium_sordellii_UMC4404__.RAST.CDS.2370 or Paeniclostridium_sordellii_UMC4404__.RAST.CDS.456 or Paeniclostridium_sordellii_UMC4404__.RAST.CDS.1479
   Rhea 27745; KEGG R02557; MetaNetX MNXR103344

6. Purine-Nucleoside Phosphorylase (Deoxyguanosine), EC 2.4.2.1, 2.4.2.4
   Deoxyguanosine + phosphate <-> 2-Deoxy-D-ribose 1-phosphate + Guanine  (cytoplasm)
   Genes: Paeniclostridium_sordellii_UMC4404__.RAST.CDS.2370 or Paeniclostridium_sordellii_UMC4404__.RAST.CDS.1722 or Paeniclostridium_sordellii_UMC4404__.RAST.CDS.1479 or Paeniclostridium_sordellii_UMC4404__.RAST.CDS.456
   Rhea 27741; KEGG R01969; MetaNetX MNXR103346

7. Guanine Deaminase, EC 3.5.4.3
   Guanine + H2O + H+ -> Ammonium + Xanthine  (cytoplasm)
   Genes: Paeniclostridium_sordellii_UMC4404__.RAST.CDS.3342
   Rhea 14668; KEGG R01676; MetaNetX MNXR100464

8. Xanthine phosphoribosyltransferase, reversible, EC 2.4.2.22, 2.4.2.8
   Diphosphate + Xanthosine 5-phosphate <-> 5-Phospho-alpha-D-ribose 1-diphosphate + Xanthine  (cytoplasm)
   Genes: Paeniclostridium_sordellii_UMC4404__.RAST.CDS.2808 or Paeniclostridium_sordellii_UMC4404__.RAST.CDS.2224 or Paeniclostridium_sordellii_UMC4404__.RAST.CDS.2554
   MetaNetX MNXR70076

9. Purine-Nucleoside Phosphorylase (Guanosine), EC 2.4.2.1, 2.4.2.15
   Guanosine + phosphate <-> Guanine + alpha-D-Ribose 1-phosphate  (cytoplasm)
   Genes: Paeniclostridium_sordellii_UMC4404__.RAST.CDS.2370 or Paeniclostridium_sordellii_UMC4404__.RAST.CDS.1722 or Paeniclostridium_sordellii_UMC4404__.RAST.CDS.1479 or Paeniclostridium_sordellii_UMC4404__.RAST.CDS.456
   Rhea 13236; KEGG R02147; MetaNetX MNXR103345

Genes: Paeniclostridium_sordellii_UMC4404__.RAST.CDS.3139, Paeniclostridium_sordellii_UMC4404__.RAST.CDS.1129, Paeniclostridium_sordellii_UMC4404__.RAST.CDS.1590, Paeniclostridium_sordellii_UMC4404__.RAST.CDS.3342, Paeniclostridium_sordellii_UMC4404__.RAST.CDS.1722, Paeniclostridium_sordellii_UMC4404__.RAST.CDS.2370, Paeniclostridium_sordellii_UMC4404__.RAST.CDS.456, Paeniclostridium_sordellii_UMC4404__.RAST.CDS.1479, Paeniclostridium_sordellii_UMC4404__.RAST.CDS.2808, Paeniclostridium_sordellii_UMC4404__.RAST.CDS.2224, Paeniclostridium_sordellii_UMC4404__.RAST.CDS.2554